L-tryptophan biosynthesis in Fodinibius sediminis

Class: Amino-acid biosynthesis. Proteins placed by automatic annotation (unreviewed entries).

Sub-pathway: L-tryptophan from chorismate
Step 1 of 5: anthranilate synthase (EC 4.1.3.27). Genes: trpE (SAMN06265218_102106, A0A521B2E2)
  chorismate + L-glutamine = anthranilate + pyruvate + L-glutamate + H(+) [RHEA:21732]
Step 2 of 5: anthranilate phosphoribosyltransferase (EC 2.4.2.18). Genes: trpD (SAMN06265218_102103, A0A521B2B8)
  N-(5-phospho-beta-D-ribosyl)anthranilate + diphosphate = 5-phospho-alpha-D-ribose 1-diphosphate + anthranilate [RHEA:11768]
Step 3 of 5: phosphoribosylanthranilate isomerase (EC 5.3.1.24). Genes: trpF (SAMN06265218_102101, A0A521B2B1)
  N-(5-phospho-beta-D-ribosyl)anthranilate = 1-(2-carboxyphenylamino)-1-deoxy-D-ribulose 5-phosphate [RHEA:21540]
Step 4 of 5: indole-3-glycerol-phosphate synthase (EC 4.1.1.48). Genes: trpC (SAMN06265218_102102, A0A521B281)
  1-(2-carboxyphenylamino)-1-deoxy-D-ribulose 5-phosphate + H(+) = (1S,2R)-1-C-(indol-3-yl)glycerol 3-phosphate + CO2 + H2O [RHEA:23476]
Step 5 of 5: tryptophan synthase (EC 4.2.1.20). Genes: trpA (SAMN06265218_10299, A0A521B272), trpB (SAMN06265218_102100, A0A521B2D2), trpB (SAMN06265218_113153, A0A521E687)
  (1S,2R)-1-C-(indol-3-yl)glycerol 3-phosphate + L-serine = D-glyceraldehyde 3-phosphate + L-tryptophan + H2O [RHEA:10532]
